MapMan bin: Protein biosynthesis > organelle machinery > plastidial ribosome > large ribosomal subunit proteome > component psRPL13
Species: Lotus japonicus
Database: MapMan bin assignment (PLAZA 5.0)
Identifier: 17.7.2.1.11
Parent bin: Protein biosynthesis > organelle machinery > plastidial ribosome > large ribosomal subunit proteome

Genes assigned to this bin (1):
- Lj3g0015531
